One subsystem of AGORA2 Clostridium spiroforme DSM 1552, a genome-scale metabolic model of Clostridium spiroforme DSM 1552, version 2.01: 4 reactions and 7 genes.

1. Arogenate dehydrogenase (NAD+), EC 1.3.1.43
   L-Arogenate + Nicotinamide adenine dinucleotide <=> Carbon dioxide + Nicotinamide adenine dinucleotide - reduced + L-tyrosine  (cytosol)
   Genes: 428126.7.173_24.peg

2. Tyrosine Transaminase, EC 2.6.1.1, 2.6.1.5, 2.6.1.57, 2.6.1.9
   2-Oxoglutarate + L-tyrosine <=> 3-(4-hydroxyphenyl)pyruvate + L-glutamate  (cytosol)
   Genes: 428126.7.1257_21.peg or 428126.7.395_21.peg or 428126.7.444_20.peg or 428126.7.523_21.peg or 428126.7.740_16_21.peg or 428126.7.740_16_21.peg

3. prephenate dehydrogenase, EC 1.3.1.12
   Nicotinamide adenine dinucleotide + Prephenate => 3-(4-hydroxyphenyl)pyruvate + Carbon dioxide + Nicotinamide adenine dinucleotide - reduced  (cytosol)
   Genes: 428126.7.173_24.peg

4. PrephenateNADP+ oxidoreductase(decarboxylating), EC 1.3.1.13
   Nicotinamide adenine dinucleotide phosphate + Prephenate => 3-(4-hydroxyphenyl)pyruvate + Carbon dioxide + Nicotinamide adenine dinucleotide phosphate - reduced  (cytosol)
   Genes: 428126.7.peg.173

Subsystem: Tyrosine metabolism